Lipid-A-precursor biosynthesis

Organism: Triticum timopheevii subsp. timopheevii
Source: Plant Reactome R-TTI-1119323

Inferred computationally, by protein orthology, from the curated rice pathway; names of forms and residue numbers follow that pathway's proteins.

Parent pathway: Fatty acid and lipid metabolism

Steps in order:

1. Lipid-A-disaccharide synthase
Reaction: 2,3-bis(3-hydroxymyristoyl)-beta-D-glucosaminyl 1-phosphate + UDP-2,3-bis(3-hydroxymyristoyl)glucosamine -> lipid A disaccharide + UDP
Takes place in: cytosol
Enzyme or catalyst: Homologues of lipid-A-disaccharide synthase family protein (LOC_OS01G54900.1), lipid-A-disaccharide synthase activity (EC 2.4.1.182)
Where:
  2,3-bis(3-hydroxymyristoyl)-beta-D-glucosaminyl 1-phosphate = lipid X
  UDP-2,3-bis(3-hydroxymyristoyl)glucosamine = UDP-2,3-bis(3-hydroxytetradecanoyl)-D-glucosamine
  lipid A disaccharide = 2,3,2',3'-tetrakis(3-hydroxytetradecanoyl)-alpha-D-glucosaminyl-1,6-beta-D-glucosamine 1-phosphate
  Homologues of lipid-A-disaccharide synthase family protein (LOC_OS01G54900.1) = any of Tritim_EIv0.3_0522190, Tritim_EIv0.3_0624670
Followed by: step 2

2. Tetraacyldisaccharide 4'-kinase
Reaction: lipid A disaccharide + ATP -> lipid IVA + ADP
Takes place in: cytosol
Enzyme or catalyst: Homologues of tetraacyldisaccharide 4-kinase (LOC_OS07G01200.1), lipid-A 4'-kinase activity (EC 2.7.1.130)
Where:
  Homologues of tetraacyldisaccharide 4-kinase (LOC_OS07G01200.1) = any of Tritim_EIv0.3_0382490, Tritim_EIv0.3_0249290

Members (4): Tritim_EIv0.3_0249290, Tritim_EIv0.3_0382490, Tritim_EIv0.3_0522190, Tritim_EIv0.3_0624670